Organism: Duganella alba. Proteins placed by automatic annotation (unreviewed entries).

Sub-pathway: lipid IV(A) from (3R)-3-hydroxytetradecanoyl-[acyl-carrier-protein] and UDP-N-acetyl-alpha-D-glucosamine
Step 1 of 6: acyl-[acyl-carrier-protein]--UDP-N-acetylglucosamine O-acyltransferase (EC 2.3.1.129). Genes: lpxA (GJ697_17075, A0A6L5QIB4)
  a (3R)-hydroxyacyl-[ACP] + UDP-N-acetyl-alpha-D-glucosamine = a UDP-3-O-[(3R)-3-hydroxyacyl]-N-acetyl-alpha-D-glucosamine + holo-[ACP] [RHEA:67812]
Step 2 of 6: UDP-3-O-acyl-N-acetylglucosamine deacetylase (EC 3.5.1.108). Genes: lpxC (GJ697_08505, A0A6L5QDX9)
  a UDP-3-O-[(3R)-3-hydroxyacyl]-N-acetyl-alpha-D-glucosamine + H2O = a UDP-3-O-[(3R)-3-hydroxyacyl]-alpha-D-glucosamine + acetate [RHEA:67816]
Step 4 of 6: UDP-2,3-diacylglucosamine diphosphatase (EC 3.6.1.54). Genes: lpxH (GJ697_12400, A0A6L5QI56)
  UDP-2-N,3-O-bis[(3R)-3-hydroxytetradecanoyl]-alpha-D-glucosamine + H2O = 2-N,3-O-bis[(3R)-3-hydroxytetradecanoyl]-alpha-D-glucosaminyl 1-phosphate + UMP + 2 H(+) [RHEA:25213]
Step 6 of 6: tetraacyldisaccharide 4'-kinase (EC 2.7.1.130). Genes: lpxK (GJ697_25245, A0A6L5QNF4)
  a lipid A disaccharide + ATP = a lipid IVA + ADP + H(+) [RHEA:67840]

Pathway: lipid IV(A) biosynthesis (glycolipid biosynthesis) in Duganella alba.
